Organism: Pedobacter paludis. Proteins placed by automatic annotation (unreviewed entries).

Sub-pathway: dimethylallyl diphosphate from (2E)-4-hydroxy-3-methylbutenyl diphosphate
Step 1 of 1: 4-hydroxy-3-methylbut-2-enyl diphosphate reductase (EC 1.17.7.4). Genes: ispH (DF947_14280, A0A317EYM0)
  dimethylallyl diphosphate + 2 oxidized [2Fe-2S]-[ferredoxin] + H2O = (2E)-4-hydroxy-3-methylbut-2-enyl diphosphate + 2 reduced [2Fe-2S]-[ferredoxin] + 2 H(+) [RHEA:24825]
  isopentenyl diphosphate + 2 oxidized [2Fe-2S]-[ferredoxin] + H2O = (2E)-4-hydroxy-3-methylbut-2-enyl diphosphate + 2 reduced [2Fe-2S]-[ferredoxin] + 2 H(+) [RHEA:24488]

Not placed at a step:
Other members. Genes: DF947_03470 (A0A317F5P8)

Pathway: dimethylallyl diphosphate biosynthesis (isoprenoid biosynthesis) in Pedobacter paludis.
